maker-scaffold01594-augustus-gene-0.20 targets
Castanea mollissima, PlantRegMap

Genes with the motif in their promoter (1068):
g19228, maker-scaffold03635-augustus-gene-0.27, maker-scaffold02365-snap-gene-0.18, g45431, g19031, g73246, augustus_masked-scaffold06225-abinit-gene-0.4, g67817, maker-scaffold03298-augustus-gene-0.21, g19017, g33171, maker-scaffold03286-augustus-gene-0.17, g21974, maker-scaffold07056-snap-gene-0.6, maker-scaffold09609-augustus-gene-0.15, g43731, maker-scaffold34514-snap-gene-0.0, g18792, g16502, maker-scaffold27692-snap-gene-0.3, g46888, g18895, maker-scaffold00006-augustus-gene-1.53, g57232, augustus_masked-scaffold32910-abinit-gene-0.0,
g32636, g19880, maker-scaffold01219-augustus-gene-0.21, g43668, maker-scaffold09481-augustus-gene-0.6, augustus_masked-scaffold08158-abinit-gene-0.2, g5636, g14114, g58792, g60286, g13866, snap_masked-scaffold01324-abinit-gene-0.21, g52409, maker-scaffold00261-snap-gene-0.32, augustus_masked-scaffold00664-abinit-gene-0.9, g7293, g18718, maker-scaffold03265-snap-gene-0.28, g73957, maker-scaffold10427-snap-gene-0.11, g61880, g33648, g62969, g71991, maker-scaffold05494-snap-gene-0.12,
maker-scaffold00332-snap-gene-0.51, maker-scaffold01202-augustus-gene-0.28, augustus_masked-scaffold01642-abinit-gene-0.4, maker-scaffold15580-snap-gene-0.5, maker-scaffold11354-snap-gene-0.6, augustus_masked-scaffold10389-abinit-gene-0.1, g11808, g47079, g20197, g5391, maker-scaffold00247-augustus-gene-1.19, g37848, g8474, g14272, maker-scaffold04008-snap-gene-0.23, g78925, maker-scaffold01377-augustus-gene-0.29, g11936, g23742, g67437, g51231, g53398, g27813, maker-scaffold07790-snap-gene-0.14, maker-scaffold00747-snap-gene-0.52,
g54669, augustus_masked-scaffold01754-abinit-gene-0.6, g11652, g39379, maker-scaffold17568-snap-gene-0.6, g44401, g25660, g981, augustus_masked-scaffold14646-abinit-gene-0.0, augustus_masked-scaffold02067-abinit-gene-0.5, snap_masked-scaffold02654-abinit-gene-0.27, augustus_masked-scaffold00445-abinit-gene-0.15, g31555, maker-scaffold06157-snap-gene-0.11, g6130, g31118, g41581, g66768, maker-scaffold00538-snap-gene-0.43, maker-scaffold06763-snap-gene-0.9, g69960, g72405, maker-scaffold10918-snap-gene-0.10, g35841, augustus_masked-scaffold13566-abinit-gene-0.0,
g28632, maker-scaffold00258-snap-gene-0.47, g69274, g44589, g5788, g11606, g63079, g6329, augustus_masked-scaffold09967-abinit-gene-0.1, g20103, g2577, g20037, augustus_masked-scaffold02840-abinit-gene-0.7, g33525, g52807, g7218, snap_masked-scaffold00903-abinit-gene-0.30, snap_masked-scaffold22074-abinit-gene-0.4, g56067, g63531, g13287, g11323, g35198, snap_masked-scaffold09533-abinit-gene-0.8, g72315,
g75327, g14648, g7820, maker-scaffold05168-augustus-gene-0.16, g17420, g11109, g29398, g25116, g65457, g75786, g63319, g19753, g55738, g7762, augustus_masked-scaffold04341-abinit-gene-0.2, g71655, g77901, g310, augustus_masked-scaffold00565-abinit-gene-0.9, g22791, g37285, g53684, g37667, g57366, g3159,
g69207, g36545, maker-scaffold01668-augustus-gene-0.29, g23745, augustus_masked-scaffold00529-abinit-gene-1.1, g65486, g28427, g26819, g25431, g42116, g72073, maker-scaffold14432-snap-gene-0.9, maker-scaffold02719-augustus-gene-0.24, snap_masked-scaffold25027-abinit-gene-0.3, g5669, g37223, g19512, g53208, maker-scaffold01489-snap-gene-0.29, g63931, g30695, g55692, g43110, maker-scaffold00960-snap-gene-0.41, g54280,
g52550, g56878, maker-scaffold01727-augustus-gene-0.36, g62805, g60962, maker-scaffold22794-augustus-gene-0.4, snap_masked-scaffold17945-abinit-gene-0.6, augustus_masked-scaffold29108-abinit-gene-0.1, g34181, g25247, g2695, g48041, snap_masked-scaffold23787-abinit-gene-0.2, augustus_masked-scaffold02853-abinit-gene-0.0, maker-scaffold00004-augustus-gene-0.35, g76369, maker-scaffold04134-snap-gene-0.16, g47949, maker-scaffold00305-snap-gene-0.41, maker-scaffold29531-augustus-gene-0.1, g49211, g57553, maker-scaffold03548-snap-gene-0.21, maker-scaffold14796-snap-gene-0.5, maker-scaffold00543-augustus-gene-0.29,
g3915, g40169, maker-scaffold05605-augustus-gene-0.13, g27670, g69721, g53175, g66449, g23831, g43589, augustus_masked-scaffold00125-abinit-gene-1.4, g35775, g57352, maker-scaffold00966-snap-gene-0.50, g3116, g53242, g24945, augustus_masked-scaffold12955-abinit-gene-0.1, g47404, maker-scaffold00384-snap-gene-0.38, g30446, augustus_masked-scaffold06471-abinit-gene-0.5, snap_masked-scaffold02258-abinit-gene-0.26, augustus_masked-scaffold31529-abinit-gene-0.0, maker-scaffold08278-augustus-gene-0.11, g2466,
g1636, maker-scaffold03784-augustus-gene-0.11, g11619, maker-scaffold05305-snap-gene-0.19, g66840, g35138, g42309, g26496, g50194, g34238, augustus_masked-scaffold06189-abinit-gene-0.4, g5460, g4433, g37372, g79201, maker-scaffold09069-augustus-gene-0.8, g71641, augustus_masked-scaffold01807-abinit-gene-0.6, g3615, g10147, g60483, g18358, g3467, g43785, g28440,
g16064, g79389, maker-scaffold03961-augustus-gene-0.20, maker-scaffold11897-augustus-gene-0.8, maker-scaffold03737-augustus-gene-0.18, g20671, g42600, g20866, g41069, g27453, g31578, g49242, maker-scaffold03865-snap-gene-0.18, maker-scaffold27809-augustus-gene-0.3, g46833, g5080, g14596, g12049, g55527, maker-scaffold03734-augustus-gene-0.27, g23179, maker-scaffold25027-snap-gene-0.6, g24614, g29889, g44326,
g23746, maker-scaffold07758-augustus-gene-0.8, g42313, maker-scaffold14340-augustus-gene-0.6, g13164, augustus_masked-scaffold02029-abinit-gene-0.2, g77921, maker-scaffold02003-augustus-gene-0.24, g37115, g10353, g18054, g32215, augustus_masked-scaffold08720-abinit-gene-0.1, g62106, g8402, g21247, g52269, g29430, maker-scaffold06343-snap-gene-0.12, g64367, augustus_masked-scaffold08339-abinit-gene-0.2, g60368, g61918, maker-scaffold22270-augustus-gene-0.2, maker-scaffold04173-augustus-gene-0.14,
g62877, g33280, augustus_masked-scaffold04938-abinit-gene-0.1, g7737, maker-scaffold07614-augustus-gene-0.14, g21892, g45406, g42290, g31828, augustus_masked-scaffold11501-abinit-gene-0.5, g23200, maker-scaffold02258-snap-gene-0.33, g1790, augustus_masked-scaffold11954-abinit-gene-0.3, maker-scaffold01188-augustus-gene-0.31, snap_masked-scaffold01542-abinit-gene-0.19, g5440, g38148, maker-scaffold11920-augustus-gene-0.2, g20552, maker-scaffold09613-snap-gene-0.7, g41958, g576, g2592, snap_masked-scaffold02281-abinit-gene-0.9,
maker-scaffold12342-augustus-gene-0.8, snap_masked-scaffold01730-abinit-gene-0.17, g24047, snap_masked-scaffold13776-abinit-gene-0.6, maker-scaffold01600-augustus-gene-0.27, g18514, g13944, maker-scaffold02728-augustus-gene-0.38, g4293, maker-scaffold00074-snap-gene-0.36, g74551, g23672, augustus_masked-scaffold03942-abinit-gene-0.1, maker-scaffold00307-snap-gene-1.22, g1300, g48056, g11618, snap_masked-scaffold21303-abinit-gene-0.0, maker-scaffold08239-augustus-gene-0.13, g50611, g37808, maker-scaffold00080-augustus-gene-0.38, g43842, g69238, g71166,
g3391, augustus_masked-scaffold11050-abinit-gene-0.0, g55571, g29974, g57958, g10019, g61562, g15043, g63718, g33341, g63923, g505, g57338, g58561, g69279, g29057, g15514, g20873, g5825, snap_masked-scaffold00809-abinit-gene-0.31, g21210, maker-scaffold00308-augustus-gene-0.46, g39934, g32207, augustus_masked-scaffold07614-abinit-gene-0.3,
maker-scaffold03445-augustus-gene-0.20, maker-scaffold08896-snap-gene-0.11, snap_masked-scaffold03212-abinit-gene-0.17, g64061, g1299, g11482, maker-scaffold00822-snap-gene-0.55, maker-scaffold02649-snap-gene-0.17, augustus_masked-scaffold00614-abinit-gene-0.7, g70093, g33650, g46150, augustus_masked-scaffold00274-abinit-gene-0.2, snap_masked-scaffold00820-abinit-gene-0.17, g60861, g12349, g65454, maker-scaffold01092-snap-gene-0.45, augustus_masked-scaffold16695-abinit-gene-0.0, augustus_masked-scaffold24373-abinit-gene-0.1, g14104, augustus_masked-scaffold07291-abinit-gene-0.4, maker-scaffold04636-snap-gene-0.18, g66816, g29694,
g8313, g27289, g41732, g56220, g30999, g29909, augustus_masked-scaffold03650-abinit-gene-0.1, g32181, g15624, g29481, g35504, g73758, g39234, g52346, maker-scaffold01626-augustus-gene-0.18, g29769, maker-scaffold01735-snap-gene-0.38, g18012, g9576, g1892, g32668, g52088, g5353, snap_masked-scaffold01408-abinit-gene-0.13, g42172,
augustus_masked-scaffold06318-abinit-gene-0.2, g21182, maker-scaffold11968-snap-gene-0.5, maker-scaffold01408-augustus-gene-0.29, g58968, maker-scaffold00090-snap-gene-1.52, g21297, g59439, augustus_masked-scaffold10172-abinit-gene-0.7, g11898, g43840, augustus_masked-scaffold10274-abinit-gene-0.4, g59013, maker-scaffold00831-snap-gene-0.34, maker-scaffold11194-augustus-gene-0.4, g34528, g66883, g77613, maker-scaffold00293-snap-gene-0.41, g38728, augustus_masked-scaffold29769-abinit-gene-0.0, augustus_masked-scaffold14646-abinit-gene-0.2, g49193, g9545, maker-scaffold03837-augustus-gene-0.19,
maker-scaffold13594-augustus-gene-0.7, g24846, maker-scaffold06547-snap-gene-0.18, g12734, maker-scaffold00530-augustus-gene-0.31, maker-scaffold13373-snap-gene-0.6, g55392, g47928, g28967, snap_masked-scaffold03878-abinit-gene-0.23, g11225, g14381, maker-scaffold03926-snap-gene-0.28, maker-scaffold11879-augustus-gene-0.4, g39935, g33502, augustus_masked-scaffold00022-abinit-gene-0.6, g29824, augustus_masked-scaffold02889-abinit-gene-0.7, g48783, snap_masked-scaffold02070-abinit-gene-0.25, g181, g47667, g6226, g20975,
g21492, maker-scaffold28039-augustus-gene-0.2, g55879, g33061, augustus_masked-scaffold03740-abinit-gene-0.2, g34187, g58582, g54700, g59502, g33991, g8391, augustus_masked-scaffold01134-abinit-gene-0.16, g43324, maker-scaffold03072-augustus-gene-0.25, augustus_masked-scaffold06991-abinit-gene-0.1, g61899, maker-scaffold19729-snap-gene-0.3, g20732, maker-scaffold07849-augustus-gene-0.8, g36834, g56239, g15432, g51679, g35487, g9743,
g2934, g65568, g6963, g4901, g40211, g47488, g27971, maker-scaffold00288-augustus-gene-1.9, augustus_masked-scaffold05655-abinit-gene-0.5, maker-scaffold06893-snap-gene-0.16, maker-scaffold05273-snap-gene-0.25, maker-scaffold09569-snap-gene-0.16, g54179, maker-scaffold00045-snap-gene-1.67, g27824, g32603, g59576, augustus_masked-scaffold11373-abinit-gene-0.1, snap_masked-scaffold00856-abinit-gene-0.26, g27274, augustus_masked-scaffold01620-abinit-gene-0.4, g8491, g20062, g46570, g42982,
g67232, g50215, g66402, g61528, g48900, maker-scaffold13113-augustus-gene-0.7, g68464, g68529, g4742, maker-scaffold22239-augustus-gene-0.4, g34589, g7847, g40473, augustus_masked-scaffold05241-abinit-gene-0.6, g33970, g30217, g32467, g28566, g26730, g35307, g25750, g43149, augustus_masked-scaffold20233-abinit-gene-0.0, g58173, g37052,
g20697, g23824, maker-scaffold04746-snap-gene-0.22, g32049, g4107, g25730, maker-scaffold02275-augustus-gene-0.14, g25039, maker-scaffold22534-augustus-gene-0.2, augustus_masked-scaffold02560-abinit-gene-0.0, maker-scaffold00299-augustus-gene-0.35, g56715, g38970, g11787, g27104, g38690, g68909, g50368, snap_masked-scaffold00136-abinit-gene-1.25, g55554, g39949, g9819, g30546, g68565, maker-scaffold02569-augustus-gene-0.18,
g35262, g47310, g60946, maker-scaffold05689-snap-gene-0.20, g1649, g15456, maker-scaffold08791-snap-gene-0.5, g21550, g47516, augustus_masked-scaffold00321-abinit-gene-0.1, maker-scaffold02822-augustus-gene-0.24, maker-scaffold11126-snap-gene-0.5, g11494, snap_masked-scaffold00622-abinit-gene-0.32, g31247, g51610, g18459, g34778, g7449, g43532, g36093, maker-scaffold03063-snap-gene-0.19, augustus_masked-scaffold00666-abinit-gene-0.2, g17822, maker-scaffold09135-augustus-gene-0.7,
g70252, g29745, maker-scaffold00463-augustus-gene-0.29, augustus_masked-scaffold03367-abinit-gene-0.3, g67536, g26286, g69102, g74326, g16226, augustus_masked-scaffold23647-abinit-gene-0.0, g60767, g29193, g50819, g29693, g53935, maker-scaffold10749-augustus-gene-0.5, g24944, maker-scaffold02438-augustus-gene-0.27, augustus_masked-scaffold15680-abinit-gene-0.1, maker-scaffold03548-snap-gene-0.20, g29516, g40622, g8589, g34291, g11829,
g38942, maker-scaffold09620-snap-gene-0.15, g48745, g5126, maker-scaffold18450-augustus-gene-0.5, g44918, augustus_masked-scaffold01995-abinit-gene-0.9, g24420, maker-scaffold06225-snap-gene-0.17, g23533, g60049, maker-scaffold08789-augustus-gene-0.11, g3342, snap_masked-scaffold00922-abinit-gene-0.37, g48313, g17656, augustus_masked-scaffold03811-abinit-gene-0.7, augustus_masked-scaffold13619-abinit-gene-0.0, maker-scaffold01577-augustus-gene-0.29, g20609, g17097, augustus_masked-scaffold04468-abinit-gene-0.6, maker-scaffold01523-snap-gene-0.21, snap_masked-scaffold18890-abinit-gene-0.1, g49360,
g16845, maker-scaffold00132-snap-gene-0.41, snap_masked-scaffold04089-abinit-gene-0.18, g44249, g42171, g30646, maker-scaffold16178-augustus-gene-0.3, maker-scaffold08966-snap-gene-0.12, g58636, augustus_masked-scaffold00284-abinit-gene-0.4, maker-scaffold00508-augustus-gene-0.33, g37962, g28431, g34560, g57399, g669, augustus_masked-scaffold03999-abinit-gene-0.1, g15673, g61421, g13452, maker-scaffold06130-snap-gene-0.12, g26534, maker-scaffold01392-snap-gene-0.26, maker-scaffold07438-augustus-gene-0.15, g35291,
g24830, g39390, g19515, g48087, maker-scaffold09780-augustus-gene-0.8, g6700, g1499, maker-scaffold16159-augustus-gene-0.6, g45072, g26981, g18025, g9257, snap_masked-scaffold31847-abinit-gene-0.0, augustus_masked-scaffold04298-abinit-gene-0.0, g50195, g43441, maker-scaffold06215-snap-gene-0.14, g23862, augustus_masked-scaffold01690-abinit-gene-0.5, g50946, g23875, g8235, g23912, g7502, g52178,
g6190, g46361, g59319, g50509, augustus_masked-scaffold10436-abinit-gene-0.2, g6289, g52492, g11141, augustus_masked-scaffold00292-abinit-gene-0.1, g5906, maker-scaffold14289-augustus-gene-0.5, g8671, g51237, g72147, g78, g33320, g43459, g18865, augustus_masked-scaffold05614-abinit-gene-0.4, g51266, maker-scaffold10404-augustus-gene-0.3, g15387, snap_masked-scaffold00803-abinit-gene-0.30, g29663, g23624,
augustus_masked-scaffold07749-abinit-gene-0.2, g6729, g56711, g20558, maker-scaffold00506-snap-gene-0.29, g46569, augustus_masked-scaffold12044-abinit-gene-0.1, g70709, g8503, g43416, g68116, g79578, snap_masked-scaffold00261-abinit-gene-1.15, augustus_masked-scaffold11281-abinit-gene-0.1, augustus_masked-scaffold04954-abinit-gene-0.2, g16584, g33243, augustus_masked-scaffold02423-abinit-gene-0.8, g15703, maker-scaffold02525-snap-gene-0.19, g18867, g20991, g52329, g39844, g15303,
augustus_masked-scaffold06954-abinit-gene-0.1, g79476, maker-scaffold28775-augustus-gene-0.0, maker-scaffold00369-augustus-gene-0.27, g66969, g29278, g28848, maker-scaffold17290-snap-gene-0.3, g36944, g42922, g2832, g44497, maker-scaffold38067-augustus-gene-0.2, g16085, maker-scaffold23887-augustus-gene-0.2, maker-scaffold15741-snap-gene-0.3, g74549, g6689, g46767, augustus_masked-scaffold00454-abinit-gene-1.6, maker-scaffold17541-snap-gene-0.4, augustus_masked-scaffold04143-abinit-gene-0.9, maker-scaffold06072-snap-gene-0.14, maker-scaffold07528-augustus-gene-0.21, augustus_masked-scaffold00836-abinit-gene-0.9,
g34369, g3382, augustus_masked-scaffold35875-abinit-gene-0.0, g42632, g21610, g59331, g8582, g26667, g25692, g21893, g4945, g24356, g17378, g45204, augustus_masked-scaffold00334-abinit-gene-1.7, g884, g20289, g31704, augustus_masked-scaffold04746-abinit-gene-0.4, g54643, g32204, g33930, maker-scaffold02824-augustus-gene-0.22, g8842, maker-scaffold06976-snap-gene-0.12,
g47502, g19018, g7755, g9395, g52961, g56517, g77373, maker-scaffold04955-snap-gene-0.15, maker-scaffold25940-snap-gene-0.5, g70815, maker-scaffold22653-augustus-gene-0.3, g18478, augustus_masked-scaffold04813-abinit-gene-0.5, g49017, g14100, g25340, g948, g7592, g10304, g29577, g73012, g5500, g3538, g16860, g18986,
maker-scaffold04226-snap-gene-0.26, maker-scaffold06869-snap-gene-0.19, maker-scaffold11370-augustus-gene-0.10, g63377, augustus_masked-scaffold03747-abinit-gene-0.1, g74187, g2009, g56731, g73215, g29151, augustus_masked-scaffold03817-abinit-gene-0.5, g10311, g23948, augustus_masked-scaffold05343-abinit-gene-0.5, g43152, g67229, maker-scaffold02253-snap-gene-0.27, maker-scaffold10692-snap-gene-0.12, g45434, maker-scaffold18982-snap-gene-0.6, g20976, g46401, g41628, g23996, g7436,
maker-scaffold00159-augustus-gene-1.21, g17810, g62694, augustus_masked-scaffold09421-abinit-gene-0.2, g58167, g58976, g24476, g3122, g40087, g19702, g11026, g61983, g9020, augustus_masked-scaffold06953-abinit-gene-0.4, g62589, maker-scaffold16452-augustus-gene-0.3, g28494, g37741, maker-scaffold04752-augustus-gene-0.11, maker-scaffold10391-augustus-gene-0.5, g41960, maker-scaffold01628-snap-gene-0.30, g32604, g67824, g52398,
g32248, maker-scaffold00167-snap-gene-0.48, g6496, maker-scaffold12226-augustus-gene-0.8, g1820, augustus_masked-scaffold00530-abinit-gene-0.1, augustus_masked-scaffold06034-abinit-gene-0.5, g24241, snap_masked-scaffold00740-abinit-gene-0.19, g35207, g62531, g60739, maker-scaffold06743-snap-gene-0.20, g4610, g50860, g17705, maker-scaffold00189-augustus-gene-0.37, g46109, g48165, maker-scaffold18683-augustus-gene-0.2, augustus_masked-scaffold02258-abinit-gene-0.2, snap_masked-scaffold07271-abinit-gene-0.6, g70100, augustus_masked-scaffold27883-abinit-gene-0.0, g65069,
g52089, g49955, augustus_masked-scaffold01668-abinit-gene-0.5, maker-scaffold00826-snap-gene-0.38, g17223, g34430, maker-scaffold02105-snap-gene-0.27, g64243, augustus_masked-scaffold06432-abinit-gene-0.1, g1677, g65201, maker-scaffold06773-augustus-gene-0.11, snap_masked-scaffold00282-abinit-gene-0.30, maker-scaffold03103-snap-gene-0.17, maker-scaffold04041-snap-gene-0.22, g5303, g6843, g28438, g52083, snap_masked-scaffold17517-abinit-gene-0.2, g61878, g11651, g46323, maker-scaffold02377-snap-gene-0.22, augustus_masked-scaffold13000-abinit-gene-0.0,
g19319, g42960, g24357, snap_masked-scaffold03926-abinit-gene-0.21, g6737, g61299, g33739, g51945, g2765, g13679, g39413, g37309, g2481, g29707, augustus_masked-scaffold05577-abinit-gene-0.4, g37802, g6326, g28550, g52972, maker-scaffold05003-augustus-gene-0.15, g32011, augustus_masked-scaffold06241-abinit-gene-0.3, g53003, snap_masked-scaffold07882-abinit-gene-0.9, g41041,
g33668, g38437, g30240, g19330, g55147, maker-scaffold13030-snap-gene-0.3, g58319, g57869, g51513, g5991, g11458, maker-scaffold01149-augustus-gene-0.47, g2665, g25169, g3844, g45076, maker-scaffold01636-snap-gene-0.45, g38478, maker-scaffold10508-augustus-gene-0.5, g7704, g58903, g60246, g6003, g27381, maker-scaffold00465-augustus-gene-0.32,
g16560, maker-scaffold01567-augustus-gene-0.21, g17248, maker-scaffold01395-snap-gene-0.40, g62289, g3099, maker-scaffold16560-augustus-gene-0.2, maker-scaffold05824-snap-gene-0.16, g61435, g60129, g47021, maker-scaffold00779-augustus-gene-0.29, maker-scaffold09160-snap-gene-0.9, augustus_masked-scaffold00917-abinit-gene-0.6, g3143, g11655, g38147, g28684, g44644, augustus_masked-scaffold01318-abinit-gene-0.9, g44445, g6224, snap_masked-scaffold01738-abinit-gene-0.15, g76987, g14354,
maker-scaffold01828-augustus-gene-0.24, g20288, maker-scaffold01478-augustus-gene-0.33, g57313, g39149, g24381, g37982, augustus_masked-scaffold09797-abinit-gene-0.1, g22666, augustus_masked-scaffold01560-abinit-gene-0.2, g31861, g52422, g8584, maker-scaffold04909-snap-gene-0.31, g45826, g5921, g49004, g3021, g69047, augustus_masked-scaffold04962-abinit-gene-0.6, maker-scaffold11277-augustus-gene-0.5, g42715, g45147, g3477, g21660,
maker-scaffold00460-snap-gene-1.14, maker-scaffold00343-snap-gene-0.32, g42678, maker-scaffold18992-augustus-gene-0.2, g23158, g8185, g18531, maker-scaffold00125-snap-gene-1.30, g7090, g42947, g23894, g21425, maker-scaffold04094-augustus-gene-0.12, g45078, g61385, snap_masked-scaffold00795-abinit-gene-0.46, g45379, g68236, g38010, g50655, g60387, g53711, augustus_masked-scaffold06455-abinit-gene-0.2, g25018, maker-scaffold03848-augustus-gene-0.25,
g11267, g61756, g54217, g50373, maker-scaffold03811-snap-gene-0.26, g7329, g28144, g52518, g42289, g15205, g52565, g37357, g18397, maker-scaffold01029-snap-gene-0.37, maker-scaffold07936-snap-gene-0.8, augustus_masked-scaffold01815-abinit-gene-0.4, maker-scaffold02135-augustus-gene-0.25, g46054
